Methylglyoxal degradation in Bordetella avium 197N

Class: Secondary metabolite metabolism. Proteins placed by automatic annotation (unreviewed entries).

Sub-pathway: (R)-lactate from methylglyoxal
Step 1 of 2: lactoylglutathione lyase (EC 4.4.1.5). Genes: gloA (BAV0701, Q2KX90)
  (R)-S-lactoylglutathione = methylglyoxal + glutathione [RHEA:19069]
Step 2 of 2: hydroxyacylglutathione hydrolase (EC 3.1.2.6). Genes: gloB (BAV2936, Q2KV54)
  an S-(2-hydroxyacyl)glutathione + H2O = a 2-hydroxy carboxylate + glutathione + H(+) [RHEA:21864]
